Organism: Conexibacter arvalis. Proteins placed by automatic annotation (unreviewed entries).

Member: enoyl-CoA hydratase (EC 4.2.1.17); 3-hydroxyacyl-CoA dehydrogenase (EC 1.1.1.35). Genes: BDZ31_002229 (A0A840IEK8)
  a (3S)-3-hydroxyacyl-CoA = a (2E)-enoyl-CoA + H2O [RHEA:16105]
  a (3S)-3-hydroxyacyl-CoA + NAD(+) = a 3-oxoacyl-CoA + NADH + H(+) [RHEA:22432]
  a 4-saturated-(3S)-3-hydroxyacyl-CoA = a (3E)-enoyl-CoA + H2O [RHEA:20724]
Member: 3-hydroxyacyl-CoA dehydrogenase (EC 1.1.1.35). Genes: BDZ31_002363 (A0A840ICV6)
  a (3S)-3-hydroxyacyl-CoA + NAD(+) = a 3-oxoacyl-CoA + NADH + H(+) [RHEA:22432]

Pathway: fatty acid beta-oxidation (lipid metabolism) in Conexibacter arvalis.
